Organism: Emiliania huxleyi CCMP1516. Proteins placed by automatic annotation (unreviewed entries).

Sub-pathway: glutathione from L-cysteine and L-glutamate
Step 1 of 2: glutamate--cysteine ligase (EC 6.3.2.2). Genes: EMIHUDRAFT_632040 (A0A0D3J587), EMIHUDRAFT_61192 (A0A0D3JHQ4), EMIHUDRAFT_430392 (A0A0D3JJB8), EMIHUDRAFT_449954 (A0A0D3JXX1), EMIHUDRAFT_113513 (A0A0D3K237)
  L-cysteine + L-glutamate + ATP = gamma-L-glutamyl-L-cysteine + ADP + phosphate + H(+) [RHEA:13285]
Step 2 of 2: glutathione synthase (EC 6.3.2.3). Genes: EMIHUDRAFT_121060 (A0A0D3I943), EMIHUDRAFT_632041 (A0A0D3JFQ6), EMIHUDRAFT_63016 (A0A0D3KLR4)
  gamma-L-glutamyl-L-cysteine + glycine + ATP = glutathione + ADP + phosphate + H(+) [RHEA:13557]

Pathway: glutathione biosynthesis (sulfur metabolism) in Emiliania huxleyi CCMP1516.
